Isoprenoid biosynthesis in Diaminobutyricimonas LJ205

Genome GCF_009755725.1 (Actinomycetota); 12 of 18 orthologous groups present.

- GlpA, Glycerol-3-phosphate dehydrogenase (COG0578; EC 1.1.5.3): GO591_RS12565 (WP_157157133.1, 576 aa)
- GpsA, Glycerol-3-phosphate dehydrogenase (COG0240; EC 1.1.1.94): GO591_RS09595 (WP_232466123.1, 355 aa)
- DAK1, Dihydroxyacetone kinase (COG2376; EC 2.7.1.29;EC 2.7.1.121): GO591_RS00400 (WP_157154999.1, 573 aa)
- Idi, Isopentenyldiphosphate isomerase (COG1443; EC 5.3.3.2): GO591_RS09960 (WP_157156676.1, 193 aa)
- LldD, Isopentenyl-diphosphate delta-isomerase (COG1304; EC 5.3.3.2): GO591_RS13695 (WP_304506151.1, 416 aa)
- Dxr, 1-deoxy-D-xylulose 5-phosphate reductoisomerase (COG0743; EC 1.1.1.267): GO591_RS03795 (WP_157155591.1, 359 aa)
- IspA, Geranylgeranyl pyrophosphate synthase (COG0142; EC 2.5.1.10): GO591_RS01115 (WP_157155121.1, 353 aa), GO591_RS06050 (WP_157155994.1, 373 aa), GO591_RS09955 (WP_157156675.1, 356 aa)
- IspD, 2-C-methyl-D-erythritol 4-phosphate cytidylyltransferase (COG1211; EC 2.7.7.60): GO591_RS12165 (WP_232466171.1, 389 aa)
- IspE, 4-diphosphocytidyl-2-C-methyl-D-erythritol 2-phosphate synthase (COG1947; EC 2.7.1.148): GO591_RS11300 (WP_157156907.1, 311 aa)
- IspF, 2-C-methyl-D-erythritol 2,4-cyclodiphosphate synthase (COG0245; EC 4.6.1.12): GO591_RS12165 (WP_232466171.1, 389 aa)
- IspG, 4-hydroxy-3-methylbut-2-enyl diphosphate synthase IspG/GcpE (COG0821; EC 1.17.7.1;EC 1.17.7.3): GO591_RS03885 (WP_198295552.1, 385 aa)
- IspH, 4-Hydroxy-3-methylbut-2-enyl diphosphate reductase IspH (COG0761; EC 1.17.7.4): GO591_RS10575 (WP_157157877.1, 350 aa)
Not found in this genome: GldA (COG0371), PksG (COG3425), HMG1 (COG1257), ERG12 (COG1577), ERG8 (COG3890), MVD1 (COG3407)
